A KEGG organism pathway
Organism: Phocaeicola coprophilus (Prokaryotes > Bacteria > Bacteroidota > Phocaeicola)
The steps and any description are KEGG's general ones. This genome's genes are matched to them by orthology.

Reaction sequence 1 (genes listed for only part of it):
1) Acetyl-CoA + Oxaloacetate <=> Citrate. Citrate + CoA <=> Acetyl-CoA + H2O + Oxaloacetate (R00351, EC 2.3.3.1, 2.3.3.5). Catalysed by citrate synthase: I6J50_01385.
2) Citrate <=> cis-Aconitate. Citrate <=> cis-Aconitate + H2O (R01325, EC 4.2.1.3). Catalysed by aconitate hydratase: I6J50_01375.
3) cis-Aconitate <=> Isocitrate. Isocitrate <=> cis-Aconitate + H2O (R01900, EC 4.2.1.3). Catalysed by aconitate hydratase: I6J50_01375.
4) Isocitrate => Glyoxylate. Reaction R00479. No gene is listed for this step.
5) Acetyl-CoA + Glyoxylate => (S)-Malate. Reaction R00472 or R00473 then R10612. No gene is listed for this step.
6) (S)-Malate <=> Oxaloacetate. (S)-Malate + NAD+ <=> Oxaloacetate + NADH + H+ (R00342, EC 1.1.1.37). Catalysed by malate dehydrogenase: I6J50_17205.

Reaction sequence 2:
1) Propanoyl-CoA => (S)-Methylmalonyl-CoA. ATP + Propanoyl-CoA + HCO3- <=> ADP + Orthophosphate + (S)-Methylmalonyl-CoA (R01859, EC 6.4.1.3). Catalysed by propionyl-CoA carboxylase beta subunit: I6J50_01805.
2) (S)-Methylmalonyl-CoA => (R)-Methylmalonyl-CoA. (R)-Methylmalonyl-CoA <=> (S)-Methylmalonyl-CoA (R02765, EC 5.1.99.1). Catalysed by methylmalonyl-CoA/ethylmalonyl-CoA epimerase: mce (I6J50_10200).
3) (R)-Methylmalonyl-CoA <=> Succinyl-CoA (R00833, EC 5.4.99.2). Catalysed by methylmalonyl-CoA mutase: mutA (I6J50_11235), scpA (I6J50_11240).

Further reactions:
- (2S)-Ethylmalonyl-CoA <=> (2R)-Ethylmalonyl-CoA (R09979, EC 5.1.99.1). Catalysed by methylmalonyl-CoA/ethylmalonyl-CoA epimerase: mce.
- 2-Phosphoglycolate => Glycolate. 2-Phosphoglycolate + H2O <=> Glycolate + Orthophosphate (R01334, EC 3.1.3.18). Catalysed by phosphoglycolate phosphatase: I6J50_02955, I6J50_11615.
- Hydrogen peroxide => Oxygen. 2 Hydrogen peroxide <=> Oxygen + 2 H2O (R00009, EC 1.11.1.6). Catalysed by catalase: I6J50_04985.
- Glycine => L-Serine. 5,10-Methylenetetrahydrofolate + Glycine + H2O <=> Tetrahydrofolate + L-Serine (R00945, EC 2.1.2.1). Catalysed by glycine hydroxymethyltransferase: I6J50_06640.
- Hydroxypyruvate => D-Glycerate. D-Glycerate + NAD+ <=> Hydroxypyruvate + NADH + H+ (R01388, EC 1.1.1.29). Catalysed by glycerate dehydrogenase: I6J50_08720.
- Glycine => Ammonia. Glycine + Tetrahydrofolate + NAD+ <=> 5,10-Methylenetetrahydrofolate + Ammonia + CO2 + NADH + H+ (R01221, EC 1.4.1.27). Catalysed by glycine cleavage system P protein (glycine dehydrogenase): gcvP (I6J50_07260); dihydrolipoyl dehydrogenase: lpdA (I6J50_14885); glycine cleavage system T protein (aminomethyltransferase): gcvT (I6J50_03030); glycine cleavage system H protein: gcvH (I6J50_16440).
- Glycolate <=> Glyoxylate. Glycolate + NAD+ <=> Glyoxylate + NADH + H+ (R00717, EC 1.1.1.29). Catalysed by glycerate dehydrogenase: I6J50_08720.
- L-Glutamate => L-Glutamine. ATP + L-Glutamate + Ammonia <=> ADP + Orthophosphate + L-Glutamine (R00253, EC 6.3.1.2). Catalysed by glutamine synthetase: I6J50_02905, I6J50_03490.
- D-Glycerate => 2-Phospho-D-glycerate. D-Glycerate + ATP <=> 2-Phospho-D-glycerate + ADP (R08572, EC 2.7.1.165). Catalysed by glycerate 2-kinase: I6J50_07935.
- Acetate => Acetyl-CoA. ATP + Acetate + CoA <=> AMP + Diphosphate + Acetyl-CoA (R00235, EC 6.2.1.1). Catalysed by acetyl-CoA synthetase: I6J50_13525.
- 4-Hydroxy-2-oxoglutarate <=> Pyruvate + Glyoxylate (R00470, EC 4.1.3.42). Catalysed by 2-dehydro-3-deoxyphosphogluconate aldolase / (4S)-4-hydroxy-2-oxoglutarate aldolase: I6J50_11320.
- Ethylene glycol <=> Glycolaldehyde. Ethylene glycol + NAD+ <=> Glycolaldehyde + NADH + H+ (R01781, EC 1.1.1.77). Catalysed by lactaldehyde reductase: fucO (I6J50_11145).

Compounds on the reference map, across all species:
Oxygen; CO2; Ammonia; Pyruvate; Acetyl-CoA; L-Glutamate; 2-Oxoglutarate; Hydrogen peroxide; Acetate; Oxaloacetate; Glycine; Succinate; Glyoxylate; Formate; L-Glutamine; L-Serine; Succinyl-CoA; Propanoyl-CoA; Glycerone phosphate; Butanoyl-CoA; (S)-Malate; Citrate; Glycolate; Hydroxypyruvate; 3-Phospho-D-glycerate; Oxalate; D-Glycerate; Glycolaldehyde; Isocitrate; Oxalyl-CoA; Acetoacetyl-CoA; cis-Aconitate; meso-Tartaric acid; 2-Phospho-D-glycerate; (S)-Methylmalonyl-CoA; Formyl-CoA; Crotonoyl-CoA; Pentanoyl-CoA; (R,R)-Tartaric acid; Dihydroxyfumarate; 2-Phosphoglycolate; 4-Hydroxy-2-oxoglutarate; 2-Hydroxy-3-oxopropanoate; D-Ribulose 1,5-bisphosphate; (R)-Methylmalonyl-CoA; Ethylene glycol; Mesaconate; 3-Ethylmalate; 3-Oxalomalate; 3-Propylmalate; Formyl phosphate; 2-Hydroxy-3-oxoadipate; 2-Hydroxy-3-oxosuccinate; trans-2,3-Epoxysuccinate; (R)-3-Hydroxybutanoyl-CoA; L-threo-3-Methylaspartate; L-Malyl-CoA; L-erythro-3-Methylmalyl-CoA; 2-Methylfumaryl-CoA; N-Formylderivatives; (2S)-Ethylmalonyl-CoA; (2S)-Methylsuccinyl-CoA; (2R)-Ethylmalonyl-CoA; D-Ribulose 1-phosphate

This pathway is Glyoxylate and dicarboxylate metabolism - Phocaeicola coprophilus.
KEGG pathway pcop00630
Class: Metabolism > Carbohydrate metabolism

Modules complete in this genome:
- Glycine cleavage system (M00621)

Related pathways:
- Glycolysis / Gluconeogenesis; Citrate cycle (TCA cycle); Pentose phosphate pathway; Fatty acid degradation; Purine metabolism; Alanine, aspartate and glutamate metabolism; Glycine, serine and threonine metabolism; Pyruvate metabolism; Carbon fixation by Calvin cycle; Vitamin B6 metabolism; Nitrogen metabolism
